One subsystem of EMBL GEMs Clostridium homopropionicum DSM 5847, a genome-scale metabolic model of Clostridium homopropionicum DSM 5847: 7 reactions and 9 genes.
The model file names no subsystems; reactions are grouped by the subsystem or pathway that their identifiers have in BiGG, VMH, KEGG or MetaCyc, so a group may be only a fragment of its pathway.

1. Alanine racemase, EC 5.1.1.1
   L-Alanine <=> D-Alanine  (cytosol)
   Genes: WP_052221265.1

2. L-alanine transaminase, EC 2.6.1.2
   2-Oxoglutarate + L-Alanine <=> L-Glutamate + Pyruvate  (cytosol)
   Genes: WP_052220391.1 or WP_052222811.1

3. Aspartate transaminase, EC 2.6.1.1
   2-Oxoglutarate + L-Aspartate <=> L-Glutamate + Oxaloacetate  (cytosol)
   Genes: WP_052220079.1 or WP_052222811.1 or WP_052222921.1

4. E L-alanine-alpha-keto acid aminotransferase, EC 2.6.1.12
   L-Alanine + Oxaloacetate <=> L-Aspartate + Pyruvate  (cytosol)
   Genes: WP_052222921.1

5. Asparagine synthase (glutamine-hydrolysing), EC 6.3.5.4
   L-Aspartate + ATP + L-Glutamine + H2O => AMP + L-Asparagine + L-Glutamate + H+ + Diphosphate  (cytosol)
   Genes: WP_052220213.1 or WP_052220626.1

6. L-asparaginase, EC 3.5.1.38
   L-Asparagine + H2O => L-Aspartate + Ammonium  (cytosol)
   Genes: WP_052221921.1

7. Asparagine synthetase, EC 6.3.1.1
   L-Aspartate + ATP + Ammonium => AMP + L-Asparagine + H+ + Diphosphate  (cytosol)
   Genes: WP_052221243.1

Genes: WP_052221265.1, WP_052220391.1, WP_052222811.1, WP_052221921.1, WP_052220213.1, WP_052220626.1, WP_052221243.1, WP_052220079.1, WP_052222921.1

Subsystem: Alanine and Aspartate Metabolism